L-kynurenine degradation in Cellulomonas humilata

Class: Amino-acid degradation. Proteins placed by automatic annotation (unreviewed entries).

Sub-pathway: L-alanine and anthranilate from L-kynurenine
Step 1 of 1: kynureninase (EC 3.7.1.3). Genes: kynU (HP550_10215, A0A7Y6DY50)
  3-hydroxy-L-kynurenine + H2O = 3-hydroxyanthranilate + L-alanine + H(+) [RHEA:25143]
  L-kynurenine + H2O = anthranilate + L-alanine + H(+) [RHEA:16813]
